Organism: Rahnella sikkimica. Proteins placed by automatic annotation (unreviewed entries).

Sub-pathway: IMP from hypoxanthine
Step 1 of 1: hypoxanthine phosphoribosyltransferase (EC 2.4.2.8). Genes: BV494_13220 (A0A2L1USF0)
  IMP + diphosphate = hypoxanthine + 5-phospho-alpha-D-ribose 1-diphosphate [RHEA:17973]
  GMP + diphosphate = guanine + 5-phospho-alpha-D-ribose 1-diphosphate [RHEA:25424]

Sub-pathway: IMP from inosine
Step 1 of 1: inosine kinase (EC 2.7.1.73). Genes: gsk (BV494_11640, A0A2L1URF5)
  guanosine + ATP = GMP + ADP + H(+) [RHEA:27710]
  inosine + ATP = IMP + ADP + H(+) [RHEA:21140]

Pathway: IMP biosynthesis via salvage pathway (purine metabolism) in Rahnella sikkimica.
